L-methionine biosynthesis via salvage pathway in Pelusios castaneus

Class: Amino-acid biosynthesis. Proteins placed by automatic annotation (unreviewed entries).

Sub-pathway: S-methyl-5-thio-alpha-D-ribose 1-phosphate from S-methyl-5'-thioadenosine (phosphorylase route)
Step 1 of 1: S-methyl-5'-thioadenosine phosphorylase (EC 2.4.2.28). Genes: MTAP (A0A8C8RVB2)
  S-methyl-5'-thioadenosine + phosphate = 5-(methylsulfanyl)-alpha-D-ribose 1-phosphate + adenine [RHEA:11852]

Sub-pathway: L-methionine from S-methyl-5-thio-alpha-D-ribose 1-phosphate
Step 1 of 6: S-methyl-5-thioribose-1-phosphate isomerase (EC 5.3.1.23). Genes: MRI1 (A0A8C8SQI7)
  5-(methylsulfanyl)-alpha-D-ribose 1-phosphate = 5-(methylsulfanyl)-D-ribulose 1-phosphate [RHEA:19989]
Step 2 of 6: methylthioribulose 1-phosphate dehydratase (EC 4.2.1.109). Genes: APIP (A0A8C8S268)
  5-(methylsulfanyl)-D-ribulose 1-phosphate = 5-methylsulfanyl-2,3-dioxopentyl phosphate + H2O [RHEA:15549]
Step 3 of 6: acireductone synthase (EC 3.1.3.77). Genes: ENOPH1 (A0A8C8RHN1)
  5-methylsulfanyl-2,3-dioxopentyl phosphate + H2O = 1,2-dihydroxy-5-(methylsulfanyl)pent-1-en-3-one + phosphate [RHEA:21700]
Step 5 of 6: acireductone dioxygenase (Ni(2+)-requiring) (EC 1.13.11.53); acireductone dioxygenase (Fe(2+)-requiring) (EC 1.13.11.54). Genes: ADI1 (A0A8C8SC02)
  1,2-dihydroxy-5-(methylsulfanyl)pent-1-en-3-one + O2 = 3-(methylsulfanyl)propanoate + CO + formate + 2 H(+) [RHEA:14161]
  1,2-dihydroxy-5-(methylsulfanyl)pent-1-en-3-one + O2 = 4-methylsulfanyl-2-oxobutanoate + formate + 2 H(+) [RHEA:24504]
